One subsystem of 2060067.5 (emmamglass/ProbioticsAndWomensHealth), a genome-scale metabolic model of Chimaeribacter californicus: 15 reactions and 24 genes.
The model file names no subsystems; reactions are grouped by the subsystem or pathway that their identifiers have in BiGG, VMH, KEGG or MetaCyc, so a group may be only a fragment of its pathway.
The model names genes by KEGG entries, such as yak:ACZ76_09920. These are probably homologs, not this organism's own genes.

1. Acetolactate Synthase, EC 2.2.1.6
   2 Pyruvate + H+ → ALCTT + CO2  (cytosol)
   Genes: yak:ACZ76_09920 or rox:BV494_17665 or ssur:ATE40_000300 or rah:Rahaq_3743 or rub:GBA63_11955

2. 2,3-Dihydroxy-3-Methylbutanoate:Nadp+ Oxidoreductase (Isomerizing), EC 1.1.1.86
   NADPH + H+ + ALCTT ⇌ NADP + 2,3-Dihydroxy-isovalerate  (cytosol)
   Genes: sfj:SAMEA4384070_4676

3. 2,3-Dihydroxy-3-methylbutanoate hydro-lyase, EC 4.2.1.9
   2,3-Dihydroxy-isovalerate → H2O + 3-Methyl-2-oxobutanoate  (cytosol)
   Genes: sfo:Z042_10960 or srr:SerAS9_4302

4. 3-CH3-2-OXOBUTANOATE-OH-CH3-XFER-RXN, EC 2.1.2.11
   H2O + 3-Methyl-2-oxobutanoate + 5-10-Methylenetetrahydrofolate ⇌ 2-Dehydropantoate + Tetrahydrofolate  (cytosol)
   Genes: rox:BV494_13190

5. (R)-Pantoate:NADP+ 2-oxidoreductase, EC 1.1.1.169
   NADP + Pantoate ⇌ NADPH + H+ + 2-Dehydropantoate  (cytosol)
   Genes: sfj:SAMEA4384070_1107 or sdz:Asd1617_00381

6. ATP:pantothenate 4'-phosphotransferase, EC 2.7.1.33, 2.7.1.34
   Pantetheine + ATP ⇌ Phosphopantetheine + ADP + H+  (cytosol)
   Genes: smac:SMDB11_4366

7. Dephospho-CoA nucleotidohydrolase, EC 3.6.1.9
   Dephospho-CoA + H2O ⇌ Phosphopantetheine + AMP + 2 H+  (cytosol)
   Genes: smaf:D781_0754

8. [Acyl-carrier-protein] 4'-pantetheine-phosphohydrolase, EC 3.1.4.14
   H2O + ACP ⇌ apo-ACP + 2 H+ + Phosphopantetheine  (cytosol)
   Genes: squ:E4343_11165

9. Pantetheine-Phosphate Adenylyltransferase, EC 2.7.7.3
   ATP + Phosphopantetheine → PPi + Dephospho-CoA  (cytosol)
   Genes: slq:M495_24275

10. Dephospho-Coa Kinase, EC 2.7.1.24
   ATP + Dephospho-CoA → ADP + CoA + H+  (cytosol)
   Genes: asu:Asuc_0609 or slq:M495_03230

11. CoA:apo-[acyl-carrier-protein] pantetheinephosphotransferase, EC 2.7.8.-, 2.7.8.7
   apo-ACP + CoA ⇌ Adenosine 3-5-bisphosphate + ACP  (cytosol)
   Genes: raa:Q7S_04310 or rox:BV494_12210 or ahm:TL08_17625 or buf:D8682_06940 or acti:UA75_21480

12. ATP:pantothenate 4'-phosphotransferase, EC 2.7.1.33
   ATP + PAN ⇌ ADP + H+ + 4-phosphopantothenate  (cytosol)
   Genes: smac:SMDB11_4366

13. (R)-4'-Phosphopantothenate:L-Cysteine Ligase, EC 6.3.2.5
   4-phosphopantothenate + CTP + L-Cysteine → PPi + CMP + 2 H+ + (R)-4'-Phosphopantothenoyl-L-cysteine  (cytosol)
   Genes: mam:Mesau_01838 or sfw:WN53_07345

14. N-[(R)-4'-Phosphopantothenoyl]-L-cysteine carboxy-lyase, EC 4.1.1.36
   (R)-4'-Phosphopantothenoyl-L-cysteine + H+ → CO2 + Phosphopantetheine  (cytosol)
   Genes: mam:Mesau_01838 or sfw:WN53_07345

15. ATP:pantothenate 4'-phosphotransferase, EC 2.7.1.33
   N-Pantothenoylcysteine + ATP ⇌ ADP + H+ + (R)-4'-Phosphopantothenoyl-L-cysteine  (cytosol)
   Genes: smac:SMDB11_4366

Genes: smaf:D781_0754, sfo:Z042_10960, srr:SerAS9_4302, raa:Q7S_04310, rox:BV494_12210, ahm:TL08_17625, buf:D8682_06940, acti:UA75_21480, yak:ACZ76_09920, rox:BV494_17665, ssur:ATE40_000300, rah:Rahaq_3743, rub:GBA63_11955, rox:BV494_13190, asu:Asuc_0609, slq:M495_03230, mam:Mesau_01838, sfw:WN53_07345, smac:SMDB11_4366, squ:E4343_11165, sfj:SAMEA4384070_1107, sdz:Asd1617_00381, sfj:SAMEA4384070_4676, slq:M495_24275

Subsystem: Pantothenate and CoA biosynthesis